AGORA2 Lachnospiraceae nov ERR1203950: Pyruvate metabolism
Organism: Lachnospiraceae nov ERR1203950
17 reactions and 18 genes.
Reactions are grouped by the subsystem they have in other AGORA2 strains.

1. aldehyde dehydrogenase (aminoacetaldehyde, nad[c]) (AACGLYDH), EC 1.2.1.3
   Aminoacetaldehyde + H2O + NAD+ ⇌ Glycine + 2 H+ + NADH  (cytoplasm)
   Genes: ERR1203950.contigs.RAST.CDS.1497

2. alcohol dehydrogenase (glycerol) (ALCD19), EC 1.1.1.1
   D-Glyceraldehyde + H+ + NADH ⇌ Glycerol + NAD+  (cytoplasm)
   Genes: ERR1203950.contigs.RAST.CDS.693 or ERR1203950.contigs.RAST.CDS.1496

3. Hydroxyacylglutathione Hydrolase (GLYOX), EC 3.1.2.6
   H2O + (R)-S-lactoylglutathionate(1-) → Reduced glutathione + H+ + D-lactate  (cytoplasm)
   Genes: ERR1203950.contigs.RAST.CDS.1764

4. D-Lactate dehydrogenase irreversible (D_LACD), EC 1.1.2.4, 1.1.2.5
   2 Ferricytochrome c + D-lactate → 2 Ferrocytochrome C + 2 H+ + Pyruvate  (cytoplasm)
   Genes: ERR1203950.contigs.RAST.CDS.1635

5. D-Lactate Dehydrogenase (LDH_D), EC 1.1.1.28
   D-lactate + NAD+ ⇌ H+ + NADH + Pyruvate  (cytoplasm)
   Genes: ERR1203950.contigs.RAST.CDS.1635

6. pyruvate formate lyase (PFL), EC 2.3.1.54
   CoA + Pyruvate → Acetyl-CoA + Formate  (cytoplasm)
   Genes: ERR1203950.contigs.RAST.CDS.3153 or ERR1203950.contigs.RAST.CDS.3154

7. Acetyl-CoA:carbon-dioxide ligase (ADP-forming) (ACCOACL), EC 6.4.1.2
   Acetyl-CoA + Carboxybiotin-carboxyl-carrier protein → Holocarboxylase (biotin covalent bound to Lys residue of apoC) + Malonyl-CoA  (cytoplasm)
   Genes: ERR1203950.contigs.RAST.CDS.2711 and (ERR1203950.contigs.RAST.CDS.2711 or ERR1203950.contigs.RAST.CDS.1152)

8. Pyruvate-flavodoxin oxidoreductase (EC 1.2.7.-) (POR4), EC 1.2.7.1
   Acetyl-CoA + CO2 + Reduced ferredoxin ⇌ CoA + Oxidized ferredoxin + H+ + Pyruvate  (cytoplasm)
   Genes: ERR1203950.contigs.RAST.CDS.673

9. phosphotransacetylase (PTAr), EC 2.3.1.8
   Acetyl-CoA + phosphate ⇌ Acetyl phosphate + CoA  (cytoplasm)
   Genes: ERR1203950.contigs.RAST.CDS.2101

10. acetate kinase (ACKr), EC 2.7.2.1
   Acetate + ATP ⇌ Acetyl phosphate + ADP  (cytoplasm)
   Genes: ERR1203950.contigs.RAST.CDS.2102

11. acylphosphatase (2) (ACYP_2), EC 3.6.1.7
   Acetyl phosphate + H2O → Acetate + H+ + phosphate  (cytoplasm)
   Genes: ERR1203950.contigs.RAST.CDS.607

12. D-lactate dehydrogenase (LDH_D2), EC 1.1.2.4
   D-lactate + Ubiquinone-8 → Pyruvate + Ubiquinol-8  (cytoplasm)
   Genes: ERR1203950.contigs.RAST.CDS.1635

13. L-Lactate dehydrogenase, irreversible (L_LACD)
   2 Ferricytochrome c + L-lactate → 2 Ferrocytochrome C + 2 H+ + Pyruvate  (cytoplasm)
   Genes: ERR1203950.contigs.RAST.CDS.2067

14. L-Lactate dehydrogenase (ubiquinone) (L_LACD2), EC 1.1.2.3
   L-lactate + Ubiquinone-8 → Pyruvate + Ubiquinol-8  (cytoplasm)
   Genes: ERR1203950.contigs.RAST.CDS.2067

15. L-Lactate dehydrogenase (menaquinone) (L_LACD3), EC 1.1.2.3
   L-lactate + Menaquinone 8 → Menaquinol 8 + Pyruvate  (cytoplasm)
   Genes: ERR1203950.contigs.RAST.CDS.2067

16. Malic Enzyme (NADP) (ME2), EC 1.1.1.40
   L-malate + NADP+ → CO2 + NADPH + Pyruvate  (cytoplasm)
   Genes: ERR1203950.contigs.RAST.CDS.935

17. Methylglyoxal Synthase (MGSA), EC 4.2.3.3
   Dihydroxyacetone phosphate → methylglyoxal + phosphate  (cytoplasm)
   Genes: ERR1203950.contigs.RAST.CDS.2014 or ERR1203950.contigs.RAST.CDS.2843 or ERR1203950.contigs.RAST.CDS.2381

Genes: ERR1203950.contigs.RAST.CDS.1497, ERR1203950.contigs.RAST.CDS.2711, ERR1203950.contigs.RAST.CDS.1152, ERR1203950.contigs.RAST.CDS.2102, ERR1203950.contigs.RAST.CDS.607, ERR1203950.contigs.RAST.CDS.693, ERR1203950.contigs.RAST.CDS.1496, ERR1203950.contigs.RAST.CDS.1635, ERR1203950.contigs.RAST.CDS.1764, ERR1203950.contigs.RAST.CDS.2067, ERR1203950.contigs.RAST.CDS.935, ERR1203950.contigs.RAST.CDS.2014, ERR1203950.contigs.RAST.CDS.2843, ERR1203950.contigs.RAST.CDS.2381, ERR1203950.contigs.RAST.CDS.3153, ERR1203950.contigs.RAST.CDS.3154, ERR1203950.contigs.RAST.CDS.673, ERR1203950.contigs.RAST.CDS.2101